# Porphyrin metabolism - Chlorobaculum limnaeum
KEGG pathway clz00860
Organism: Chlorobaculum limnaeum (Prokaryotes > Bacteria > Chlorobiota > Chlorobaculum)
Derived from the reference map by orthology, which does not show that the pathway is active here.
Class: Metabolism > Metabolism of cofactors and vitamins

Heme biosynthesis, plants and bacteria, glutamate => heme (module M00121, partly present):
(1) L-Glutamate => L-Glutamyl-tRNA(Glu). tRNA(Glu) + L-Glutamate + ATP <=> L-Glutamyl-tRNA(Glu) + Diphosphate + AMP (R05578, EC 6.1.1.17). Catalysed by glutamyl-tRNA synthetase: BIU88_01380.
(2) L-Glutamyl-tRNA(Glu) => (S)-4-Amino-5-oxopentanoate. L-Glutamyl-tRNA(Glu) + NADPH + H+ <=> (S)-4-Amino-5-oxopentanoate + tRNA(Glu) + NADP+ (R04109, EC 1.2.1.70). Catalysed by glutamyl-tRNA reductase: BIU88_03585.
(3) (S)-4-Amino-5-oxopentanoate => 5-Aminolevulinate. 5-Aminolevulinate <=> (S)-4-Amino-5-oxopentanoate (R02272, EC 5.4.3.8). Catalysed by glutamate-1-semialdehyde 2,1-aminomutase: BIU88_11695.
(4) 5-Aminolevulinate => Porphobilinogen. 2 5-Aminolevulinate <=> Porphobilinogen + 2 H2O (R00036, EC 4.2.1.24). Catalysed by porphobilinogen synthase: BIU88_03560.
(5) Porphobilinogen => Hydroxymethylbilane. 4 Porphobilinogen + H2O <=> Hydroxymethylbilane + 4 Ammonia (R00084, EC 2.5.1.61). Catalysed by hydroxymethylbilane synthase: BIU88_03580.
(6) Hydroxymethylbilane => Uroporphyrinogen III. Hydroxymethylbilane <=> Uroporphyrinogen III + H2O (R03165, EC 4.2.1.75). Catalysed by uroporphyrinogen-III synthase: BIU88_03575; uroporphyrinogen III methyltransferase / synthase: BIU88_11230.
(7) Uroporphyrinogen III => Coproporphyrinogen III. Uroporphyrinogen III <=> Coproporphyrinogen III + 4 CO2 (R03197, EC 4.1.1.37). Catalysed by uroporphyrinogen decarboxylase: BIU88_10925.
(8) Coproporphyrinogen III => Protoporphyrinogen IX. Coproporphyrinogen III + 2 S-Adenosyl-L-methionine <=> Protoporphyrinogen IX + 2 CO2 + 2 L-Methionine + 2 5'-Deoxyadenosine (R06895, EC 1.3.98.3). Catalysed by oxygen-independent coproporphyrinogen III oxidase: BIU88_09825.
(9) Protoporphyrinogen IX => Protoporphyrin. Reaction R03222 or R09489 or R12605. No gene is listed for this step.
(10) Protoporphyrin => Heme. Protoporphyrin + Fe2+ <=> Heme + 2 H+ (R00310, EC 4.98.1.1). Catalysed by protoporphyrin/coproporphyrin ferrochelatase: BIU88_09070.

Cobalamin biosynthesis, cobyrinate a,c-diamide => cobalamin (module M00122, partly present):
(1) Cob(II)yrinate a,c diamide => Adenosyl cobyrinate a,c diamide. 2 ATP + 2 Cob(II)yrinate a,c diamide + [Reduced NADPH---hemoprotein reductase] <=> 2 Triphosphate + 2 Adenosyl cobyrinate a,c diamide + [Oxidized NADPH---hemoprotein reductase] (R12184, EC 2.5.1.17). Catalysed by cob(I)alamin adenosyltransferase: BIU88_04960.
(2) Adenosyl cobyrinate a,c diamide => Adenosyl cobyrinate hexaamide. Adenosyl cobyrinate a,c diamide + 4 L-Glutamine + 4 ATP + 4 H2O <=> Adenosyl cobyrinate hexaamide + 4 L-Glutamate + 4 Orthophosphate + 4 ADP (R05225, EC 6.3.5.10). Catalysed by adenosylcobyric acid synthase: BIU88_04945.
(3) Adenosyl cobyrinate hexaamide => Adenosyl cobinamide. ATP + Adenosyl cobyrinate hexaamide + (R)-1-Aminopropan-2-ol <=> ADP + Orthophosphate + Adenosyl cobinamide (R07302, EC 6.3.1.10). Catalysed by adenosylcobinamide-phosphate synthase: BIU88_04955.
(4) Adenosyl cobinamide => Adenosyl cobinamide phosphate. Adenosyl cobinamide + ATP <=> Adenosyl cobinamide phosphate + ADP (R05221, EC 2.7.1.156). Catalysed by adenosylcobinamide kinase / adenosylcobinamide-phosphate guanylyltransferase: BIU88_04980. Alternatively: Adenosyl cobinamide + GTP <=> Adenosyl cobinamide phosphate + GDP (R06558, EC 2.7.1.156). Catalysed by adenosylcobinamide kinase / adenosylcobinamide-phosphate guanylyltransferase: BIU88_04980.
Alternative to steps 3-4: Adenosyl cobyrinate hexaamide => Adenosyl cobinamide phosphate. Adenosyl cobyrinate hexaamide + D-1-Aminopropan-2-ol O-phosphate + ATP <=> Adenosyl cobinamide phosphate + ADP + Orthophosphate (R06529, EC 6.3.1.10). Catalysed by adenosylcobinamide-phosphate synthase: BIU88_04955.
(5) Adenosyl cobinamide phosphate => Adenosine-GDP-cobinamide. Adenosyl cobinamide phosphate + GTP <=> Adenosine-GDP-cobinamide + Diphosphate (R05222, EC 2.7.7.62). Catalysed by adenosylcobinamide kinase / adenosylcobinamide-phosphate guanylyltransferase: BIU88_04980.
(6) New starting compound: Dimethylbenzimidazole => N1-(5-Phospho-alpha-D-ribosyl)-5,6-dimethylbenzimidazole. Nicotinate D-ribonucleotide + Dimethylbenzimidazole <=> Nicotinate + N1-(5-Phospho-alpha-D-ribosyl)-5,6-dimethylbenzimidazole + H+ (R04148, EC 2.4.2.21). Catalysed by nicotinate-nucleotide--dimethylbenzimidazole phosphoribosyltransferase: BIU88_04985.
(7) N1-(5-Phospho-alpha-D-ribosyl)-5,6-dimethylbenzimidazole => alpha-Ribazole. Reaction R04594. No gene is listed for this step.
(8) Adenosine-GDP-cobinamide + alpha-Ribazole => Cobamide coenzyme. Cobamide coenzyme + GMP <=> Adenosine-GDP-cobinamide + alpha-Ribazole (R05223, EC 2.7.8.26). Catalysed by adenosylcobinamide-GDP ribazoletransferase: BIU88_04995.

Siroheme biosynthesis, glutamyl-tRNA => siroheme (module M00846, partly present):
(1) L-Glutamyl-tRNA(Glu) => (S)-4-Amino-5-oxopentanoate. Reaction R04109 (BIU88_03585), as in step 2 of module M00121.
(2) (S)-4-Amino-5-oxopentanoate => 5-Aminolevulinate. Reaction R02272 (BIU88_11695), as in step 3 of module M00121.
(3) 5-Aminolevulinate => Porphobilinogen. Reaction R00036 (BIU88_03560), as in step 4 of module M00121.
(4) Porphobilinogen => Hydroxymethylbilane. Reaction R00084 (BIU88_03580), as in step 5 of module M00121.
(5) Hydroxymethylbilane => Uroporphyrinogen III. Reaction R03165 (BIU88_03575, BIU88_11230), as in step 6 of module M00121.
(6) Uroporphyrinogen III => Precorrin 2. 2 S-Adenosyl-L-methionine + Uroporphyrinogen III <=> 2 S-Adenosyl-L-homocysteine + Precorrin 2 (R03194, EC 2.1.1.107). Catalysed by uroporphyrin-III C-methyltransferase: BIU88_09265; uroporphyrinogen III methyltransferase / synthase: BIU88_11230.
(7) Precorrin 2 => Sirohydrochlorin. Precorrin 2 + NAD+ <=> Sirohydrochlorin + NADH + H+ (R03947, EC 1.3.1.76). Catalysed by precorrin-2 dehydrogenase: BIU88_11235.
(8) Sirohydrochlorin => Siroheme. Reaction R02864. No gene is listed for this step.

Further reactions:
Sirohydrochlorin => Cobalt-sirohydrochlorin. Sirohydrochlorin + Cobalt ion <=> Cobalt-sirohydrochlorin + 2 H+ (R05807, EC 4.99.1.3). Catalysed by sirohydrochlorin cobaltochelatase: BIU88_09260.
Cobalt-sirohydrochlorin => Cobalt-factor III. Cobalt-sirohydrochlorin + S-Adenosyl-L-methionine <=> Cobalt-factor III + S-Adenosyl-L-homocysteine (R05808, EC 2.1.1.151). Catalysed by precorrin-2/cobalt-factor-2 C20-methyltransferase: BIU88_09255.
Cobalt-precorrin 5B => Cobalt-precorrin 6. Cobalt-precorrin 5B + S-Adenosyl-L-methionine <=> Cobalt-precorrin 6 + S-Adenosyl-L-homocysteine (R07773, EC 2.1.1.195). Catalysed by cobalt-precorrin-5B (C1)-methyltransferase: BIU88_09235.
Cobalt-dihydro-precorrin 6 => Cobalt-precorrin 7. Cobalt-dihydro-precorrin 6 + S-Adenosyl-L-methionine <=> Cobalt-precorrin 7 + S-Adenosyl-L-homocysteine + CO2 (R07774, EC 2.1.1.196). Catalysed by precorrin-6B C5,15-methyltransferase / cobalt-precorrin-6B C5,C15-methyltransferase: BIU88_09245.
Cobalt-precorrin 7 => Cobalt-precorrin 8. Cobalt-precorrin 7 + S-Adenosyl-L-methionine <=> Cobalt-precorrin 8 + S-Adenosyl-L-homocysteine (R07775, EC 2.1.1.289). Catalysed by precorrin-6B C5,15-methyltransferase / cobalt-precorrin-6B C5,C15-methyltransferase: BIU88_09245.
Cobyrinate => Cob(II)yrinate a,c diamide. Cobyrinate + 2 L-Glutamine + 2 ATP + 2 H2O <=> Cob(II)yrinate a,c diamide + 2 L-Glutamate + 2 ADP + 2 Orthophosphate (R05815, EC 6.3.5.11). Catalysed by cobyrinic acid a,c-diamide synthase: BIU88_11295, BIU88_04880.
Precorrin 2 => Precorrin 3A. S-Adenosyl-L-methionine + Precorrin 2 <=> S-Adenosyl-L-homocysteine + Precorrin 3A + H+ (R03948, EC 2.1.1.130). Catalysed by precorrin-2/cobalt-factor-2 C20-methyltransferase: BIU88_09255.
Precorrin 6Y => Precorrin 8X. 2 S-Adenosyl-L-methionine + Precorrin 6Y <=> 2 S-Adenosyl-L-homocysteine + Precorrin 8X + CO2 (R05149, EC 2.1.1.132). Catalysed by precorrin-6B C5,15-methyltransferase / cobalt-precorrin-6B C5,C15-methyltransferase: BIU88_09245.
Hydrogenobyrinate => Hydrogenobyrinate a,c diamide. Hydrogenobyrinate + 2 L-Glutamine + 2 ATP + 2 H2O <=> Hydrogenobyrinate a,c diamide + 2 Orthophosphate + 2 L-Glutamate + 2 ADP (R05224, EC 6.3.5.9). Catalysed by cobyrinic acid a,c-diamide synthase: BIU88_11295, BIU88_04880.
Hydrogenobyrinate a,c diamide => Cob(II)yrinate a,c diamide. Hydrogenobyrinate a,c diamide + Cobalt ion + ATP + H2O <=> Cob(II)yrinate a,c diamide + Orthophosphate + ADP + H+ (R05227, EC 6.6.1.2). Catalysed by cobaltochelatase CobN: BIU88_09330, BIU88_09390.
Coproporphyrin III => Fe-coproporphyrin III. Fe-coproporphyrin III + 2 H+ <=> Coproporphyrin III + Fe2+ (R11329, EC 4.99.1.9). Catalysed by protoporphyrin/coproporphyrin ferrochelatase: BIU88_09070.
Cob(I)yrinate a,c diamide => Adenosyl cobyrinate a,c diamide. Cob(I)yrinate a,c diamide + ATP <=> Adenosyl cobyrinate a,c diamide + Triphosphate (R05220, EC 2.5.1.17). Catalysed by cob(I)alamin adenosyltransferase: BIU88_04960.
Uroporphyrinogen I => Coproporphyrinogen I. Uroporphyrinogen I <=> Coproporphyrinogen I + 4 CO2 (R04972, EC 4.1.1.37). Catalysed by uroporphyrinogen decarboxylase: BIU88_10925.
Protoporphyrin => Magnesium protoporphyrin. ATP + Protoporphyrin + Magnesium cation + H2O <=> ADP + Orthophosphate + Magnesium protoporphyrin + 2 H+ (R03877, EC 6.6.1.1). Catalysed by magnesium chelatase subunit H: BIU88_04420, BIU88_10585, BIU88_10595; magnesium chelatase subunit D: BIU88_04415; magnesium chelatase subunit I: BIU88_04410, BIU88_09335.
Magnesium protoporphyrin => Magnesium protoporphyrin monomethyl ester. S-Adenosyl-L-methionine + Magnesium protoporphyrin <=> S-Adenosyl-L-homocysteine + Magnesium protoporphyrin monomethyl ester (R04237, EC 2.1.1.11). Catalysed by magnesium-protoporphyrin O-methyltransferase: BIU88_10600.
Divinylprotochlorophyllide => Protochlorophyllide. Divinylprotochlorophyllide + 2 H+ <=> Protochlorophyllide (R06271). Catalysed by divinyl protochlorophyllide a 8-vinyl-reductase: BIU88_10810.
Chlorophyllide => Chlorophyll a. Chlorophyllide + Phytyl diphosphate <=> Chlorophyll a + Diphosphate (R06284, EC 2.5.1.62). Catalysed by chlorophyll/bacteriochlorophyll a synthase: BIU88_02640, BIU88_04600.
Chlorophyllide => 3-Vinylbacteriochlorophyllide a. Chlorophyllide + 2 Reduced ferredoxin + ATP + H2O + 2 H+ <=> 3-Vinylbacteriochlorophyllide a + 2 Oxidized ferredoxin + ADP + Orthophosphate (R09053, EC 1.3.7.15). Catalysed by 3,8-divinyl chlorophyllide a/chlorophyllide a reductase subunit X: BIU88_03600; 3,8-divinyl chlorophyllide a/chlorophyllide a reductase subunit Y: BIU88_09875; 3,8-divinyl chlorophyllide a/chlorophyllide a reductase subunit Z: BIU88_11835.
3-Vinylbacteriochlorophyllide a => 3-Hydroxyethylbacteriochlorophyllide a. 3-Vinylbacteriochlorophyllide a + H2O <=> 3-Hydroxyethylbacteriochlorophyllide a (R09054, EC 4.2.1.165). Catalysed by 3-vinyl bacteriochlorophyllide hydratase: BIU88_03610.
3-Hydroxyethylbacteriochlorophyllide a => Bacteriochlorophyllide a. 3-Hydroxyethylbacteriochlorophyllide a + NAD+ <=> Bacteriochlorophyllide a + NADH + H+ (R09055, EC 1.1.1.396). Catalysed by bacteriochlorophyllide a dehydrogenase: BIU88_03605.
Bacteriochlorophyllide b => Geranylgeranyl bacteriochlorophyllide b. Bacteriochlorophyllide b + Geranylgeranyl diphosphate <=> Geranylgeranyl bacteriochlorophyllide b + Diphosphate (R11517, EC 2.5.1.133). Catalysed by chlorophyll/bacteriochlorophyll a synthase: BIU88_02640, BIU88_04600.
Geranylgeranyl bacteriochlorophyllide b => Bacteriochlorophyll b. Geranylgeranyl bacteriochlorophyllide b + 3 NADPH + 3 H+ <=> Bacteriochlorophyll b + 3 NADP+ (R11518, EC 1.3.1.111). Catalysed by geranylgeranyl diphosphate/geranylgeranyl-bacteriochlorophyllide a reductase: BIU88_11310.
Bacteriochlorophyllide a => Geranylgeranyl bacteriochlorophyllide a. Geranylgeranyl diphosphate + Bacteriochlorophyllide a <=> Geranylgeranyl bacteriochlorophyllide a + Diphosphate (R11514, EC 2.5.1.133). Catalysed by chlorophyll/bacteriochlorophyll a synthase: BIU88_02640, BIU88_04600.
Geranylgeranyl bacteriochlorophyllide a => Bacteriochlorophyll a. Bacteriochlorophyll a + 3 NADP+ <=> Geranylgeranyl bacteriochlorophyllide a + 3 NADPH + 3 H+ (R11226, EC 1.3.1.111). Catalysed by geranylgeranyl diphosphate/geranylgeranyl-bacteriochlorophyllide a reductase: BIU88_11310.
Chlorophyllide => 3-Hydroxyethylchlorophyllide a. Chlorophyllide + H2O <=> 3-Hydroxyethylchlorophyllide a (R09059, EC 4.2.1.165). Catalysed by 3-vinyl bacteriochlorophyllide hydratase: BIU88_03610.
3-Hydroxyethylchlorophyllide a => 3-Hydroxyethylbacteriochlorophyllide a. 3-Hydroxyethylchlorophyllide a + 2 Reduced ferredoxin + ATP + H2O + 2 H+ <=> 3-Hydroxyethylbacteriochlorophyllide a + 2 Oxidized ferredoxin + ADP + Orthophosphate (R09060, EC 1.3.7.15). Catalysed by 3,8-divinyl chlorophyllide a/chlorophyllide a reductase subunit X: BIU88_03600; 3,8-divinyl chlorophyllide a/chlorophyllide a reductase subunit Y: BIU88_09875; 3,8-divinyl chlorophyllide a/chlorophyllide a reductase subunit Z: BIU88_11835.
Chlorophyllide => 8-Ethyl-12-methyl-3-vinylbacteriochlorophyllide d. Chlorophyllide + H2O <=> 8-Ethyl-12-methyl-3-vinylbacteriochlorophyllide d + Methanol + CO2 (R09061, EC 3.1.1.100). Catalysed by chlorophyllide a hydrolase: BIU88_05675.
8-Ethyl-12-methyl-3-vinylbacteriochlorophyllide d => 8,12-Diethyl-3-vinylbacteriochlorophyllide d. 8-Ethyl-12-methyl-3-vinylbacteriochlorophyllide d + S-Adenosyl-L-methionine <=> 8,12-Diethyl-3-vinylbacteriochlorophyllide d + S-Adenosyl-L-homocysteine (R11507, EC 2.1.1.331). Catalysed by bacteriochlorophyllide d C-12(1)-methyltransferase: BIU88_04215.
8,12-Diethyl-3-vinylbacteriochlorophyllide d => 12-Ethyl-8-propyl-3-vinylbacteriochlorophyllide d. 8,12-Diethyl-3-vinylbacteriochlorophyllide d + S-Adenosyl-L-methionine <=> 12-Ethyl-8-propyl-3-vinylbacteriochlorophyllide d + S-Adenosyl-L-homocysteine (R11508, EC 2.1.1.332). Catalysed by bacteriochlorophyllide d C-8(2)-methyltransferase: BIU88_02080, BIU88_11025.
12-Ethyl-8-propyl-3-vinylbacteriochlorophyllide d => 12-Ethyl-8-isobutyl-3-vinylbacteriochlorophyllide d. 12-Ethyl-8-propyl-3-vinylbacteriochlorophyllide d + S-Adenosyl-L-methionine <=> 12-Ethyl-8-isobutyl-3-vinylbacteriochlorophyllide d + S-Adenosyl-L-homocysteine (R11509, EC 2.1.1.332). Catalysed by bacteriochlorophyllide d C-8(2)-methyltransferase: BIU88_02080, BIU88_11025.
Links 12-Ethyl-8-isobutyl-3-vinylbacteriochlorophyllide d and 12-Ethyl-8-isobutylbacteriochlorophyllide d. 12-Ethyl-8-isobutyl-3-vinylbacteriochlorophyllide d + H2O <=> 12-Ethyl-8-isobutylbacteriochlorophyllide d (R11513, EC 4.2.1.169). Catalysed by 3-vinyl bacteriochlorophyllide hydratase: BIU88_02085, BIU88_11020.
Links 12-Ethyl-8-propyl-3-vinylbacteriochlorophyllide d and 12-Ethyl-8-propylbacteriochlorophyllide d. 12-Ethyl-8-propyl-3-vinylbacteriochlorophyllide d + H2O <=> 12-Ethyl-8-propylbacteriochlorophyllide d (R11512, EC 4.2.1.169). Catalysed by 3-vinyl bacteriochlorophyllide hydratase: BIU88_02085, BIU88_11020.
Links 8,12-Diethyl-3-vinylbacteriochlorophyllide d and 8,12-Diethylbacteriochlorophyllide d. 8,12-Diethyl-3-vinylbacteriochlorophyllide d + H2O <=> 8,12-Diethylbacteriochlorophyllide d (R11511, EC 4.2.1.169). Catalysed by 3-vinyl bacteriochlorophyllide hydratase: BIU88_02085, BIU88_11020.
Links 8-Ethyl-12-methyl-3-vinylbacteriochlorophyllide d and 8-Ethyl-12-methylbacteriochlorophyllide d. 8-Ethyl-12-methyl-3-vinylbacteriochlorophyllide d + H2O <=> 8-Ethyl-12-methylbacteriochlorophyllide d (R11510, EC 4.2.1.169). Catalysed by 3-vinyl bacteriochlorophyllide hydratase: BIU88_02085, BIU88_11020.
Chlorophyllide b => Chlorophyll b. Chlorophyllide b + Phytyl diphosphate <=> Chlorophyll b + Diphosphate (R09067, EC 2.5.1.62). Catalysed by chlorophyll/bacteriochlorophyll a synthase: BIU88_02640, BIU88_04600.
Protochlorophyllide => Chlorophyllide. Chlorophyllide + Oxidized ferredoxin + 2 ADP + 2 Orthophosphate <=> Protochlorophyllide + Reduced ferredoxin + 2 ATP + 2 H2O (R06282, EC 1.3.7.7). Catalysed by light-independent protochlorophyllide reductase subunit L: BIU88_11990; light-independent protochlorophyllide reductase subunit N: BIU88_12000; light-independent protochlorophyllide reductase subunit B: BIU88_11995.
Divinyl chlorophyllide a => Chlorophyllide. Divinyl chlorophyllide a + NADPH + H+ <=> Chlorophyllide + NADP+ (R06272, EC 1.3.1.75). Catalysed by divinyl chlorophyllide a 8-vinyl-reductase: BIU88_05785.
Divinylprotochlorophyllide => Protochlorophyllide. Divinylprotochlorophyllide + NADPH + H+ <=> Protochlorophyllide + NADP+ (R06896, EC 1.3.1.75). Catalysed by divinyl chlorophyllide a 8-vinyl-reductase: BIU88_05785.
13(1)-Oxo-magnesium-protoporphyrin IX 13-monomethyl ester => Divinylprotochlorophyllide. 13(1)-Oxo-magnesium-protoporphyrin IX 13-monomethyl ester + S-Adenosyl-L-methionine <=> Divinylprotochlorophyllide + 5'-Deoxyadenosine + L-Methionine (R06270, EC 1.21.98.3). Catalysed by anaerobic magnesium-protoporphyrin IX monomethyl ester cyclase: BIU88_10605.
13(1)-Hydroxy-magnesium-protoporphyrin IX 13-monomethyl ester => 13(1)-Oxo-magnesium-protoporphyrin IX 13-monomethyl ester. 13(1)-Hydroxy-magnesium-protoporphyrin IX 13-monomethyl ester + S-Adenosyl-L-methionine <=> 13(1)-Oxo-magnesium-protoporphyrin IX 13-monomethyl ester + 5'-Deoxyadenosine + L-Methionine (R06269, EC 1.21.98.3). Catalysed by anaerobic magnesium-protoporphyrin IX monomethyl ester cyclase: BIU88_10605.
Magnesium protoporphyrin monomethyl ester => 13(1)-Hydroxy-magnesium-protoporphyrin IX 13-monomethyl ester. Magnesium protoporphyrin monomethyl ester + S-Adenosyl-L-methionine + H2O <=> 13(1)-Hydroxy-magnesium-protoporphyrin IX 13-monomethyl ester + 5'-Deoxyadenosine + L-Methionine (R06268, EC 1.21.98.3). Catalysed by anaerobic magnesium-protoporphyrin IX monomethyl ester cyclase: BIU88_10605.
Fe2+ => Fe3+. Oxygen + 4 Fe2+ + 4 H+ <=> 4 Fe3+ + 2 H2O (R00078, EC 1.16.3.1). Catalysed by bacterioferritin: BIU88_04160.
Cobamide coenzyme => Adenosyl cobinamide phosphate. Cobamide coenzyme + H2O <=> Adenosyl cobinamide phosphate + alpha-Ribazole (R12857). Catalysed by adenosylcobalamin phosphodiesterase: BIU88_04975.
Cob(I)alamin => Cobamide coenzyme. ATP + Cob(I)alamin <=> Triphosphate + Cobamide coenzyme (R01492, EC 2.5.1.17). Catalysed by cob(I)alamin adenosyltransferase: BIU88_04960.
L-Threonine O-3-phosphate => D-1-Aminopropan-2-ol O-phosphate. L-Threonine O-3-phosphate <=> D-1-Aminopropan-2-ol O-phosphate + CO2 (R06530, EC 4.1.1.81). Catalysed by threonine-phosphate decarboxylase: BIU88_04950.
Cobinamide => Adenosyl cobinamide. ATP + Cobinamide <=> Triphosphate + Adenosyl cobinamide (R07268, EC 2.5.1.17). Catalysed by cob(I)alamin adenosyltransferase: BIU88_04960.
Links Bacteriochlorophyllide d and Bacteriochlorophyllide c. Bacteriochlorophyllide d + S-Adenosyl-L-methionine <=> Bacteriochlorophyllide c + S-Adenosyl-L-homocysteine (R09063, EC 2.1.1.333). Catalysed by bacteriochlorophyllide d C-20 methyltransferase: BIU88_12525.
Bacteriochlorophyllide c => Bacteriochlorophyll c. Bacteriochlorophyllide c + trans,trans-Farnesyl diphosphate <=> Bacteriochlorophyll c + Diphosphate (R09064, EC 2.5.1.-). Catalysed by bacteriochlorophyll c synthase: BIU88_02150.
Bacteriochlorophyllide c => Bacteriochlorophyllide e. 2 S-Adenosyl-L-methionine + Bacteriochlorophyllide c + H2O <=> Bacteriochlorophyllide e + 2 5'-Deoxyadenosine + 2 L-Methionine (R11710, EC 1.17.98.2). Catalysed by bacteriochlorophyllide c C-7(1)-hydroxylase: BIU88_11010.
Links Bacteriochlorophyllide d and Bacteriochlorophyll d. Bacteriochlorophyllide d + trans,trans-Farnesyl diphosphate <=> Bacteriochlorophyll d + Diphosphate (R09065, EC 2.5.1.-). Catalysed by bacteriochlorophyll c synthase: BIU88_02150.
